5-phospho-alpha-D-ribose 1-diphosphate biosynthesis in Dyella telluris

Class: Metabolic intermediate biosynthesis. Proteins placed by automatic annotation (unreviewed entries).

Sub-pathway: 5-phospho-alpha-D-ribose 1-diphosphate from D-ribose 5-phosphate (route I)
Step 1 of 1: ribose-phosphate diphosphokinase (EC 2.7.6.1). Genes: prs (H8F01_05000, A0A7G8QA86)
  D-ribose 5-phosphate + ATP = 5-phospho-alpha-D-ribose 1-diphosphate + AMP + H(+) [RHEA:15609]
